MapMan bin: Vesicle trafficking > endocytic trafficking > Retromer-mediated protein recycling > Retromer complex > component VPS29
Species: Lonicera japonica
Database: MapMan bin assignment (PLAZA 5.0)
Identifier: 22.4.2.1.2
Parent bin: Vesicle trafficking > endocytic trafficking > Retromer-mediated protein recycling > Retromer complex

Genes assigned to this bin (3):
- Lj4A511G17
- Lj5A113G71
- Lj4A501G12
